1805475.3 (emmamglass/ProbioticsAndWomensHealth): Chlorocyclohexane and chlorobenzene degradation
Organism: Bacillus massilinigeriensis
5 reactions and 2 genes.
The model file names no subsystems; reactions are grouped by the subsystem or pathway that their identifiers have in BiGG, VMH, KEGG or MetaCyc, so a group may be only a fragment of its pathway.
The model names genes by KEGG entries, such as rhoz:GXP67_10580. These are probably homologs, not this organism's own genes.

1. 1,3,4,6-Tetrachloro-1,4-cyclohexadiene chlorohydrolase, EC 3.8.1.5
   1,3,4,6-Tetrachloro-1,4-cyclohexadiene + H2O ⇌ H+ + Cl- + 2,4,5-Trichloro-2,5-cyclohexadiene-1-ol  (cytosol)
   Genes: rhoz:GXP67_10580

2. LINB2-RXN, EC 3.8.1.5
   2,4,5-Trichloro-2,5-cyclohexadiene-1-ol + H2O ⇌ 2,5-Dichloro-2,5-cyclohexadiene-1,4-diol + H+ + Cl-  (cytosol)
   Genes: rhoz:GXP67_10580

3. beta-hexachlorocyclohexane halidohydrolase, EC 3.8.1.5
   beta-BHC + H2O ⇌ beta-2,3,4,5,6-Pentachlorocyclohexanol + H+ + Cl-  (cytosol)
   Genes: rhoz:GXP67_10580

4. beta-2,3,4,5,6-Pentachlorocyclohexanol halidohydrolase, EC 3.8.1.5
   H2O + beta-2,3,4,5,6-Pentachlorocyclohexanol ⇌ beta-2,3,5,6-Tetrachloro-1,4-cyclohexanediol + H+ + Cl-  (cytosol)
   Genes: rhoz:GXP67_10580

5. Chloroacetic acid halidohydrolase, EC 3.8.1.2, 3.8.1.3
   H2O + Chloroacetic acid ⇌ H+ + Cl- + Glycolate  (cytosol)
   Genes: pih:UB51_19035